Organism: Streptomyces benahoarensis. Proteins placed by automatic annotation (unreviewed entries).

Sub-pathway: 7,8-dihydroneopterin triphosphate from GTP
Step 1 of 1: GTP cyclohydrolase I (EC 3.5.4.16). Genes: folE (FNZ23_08975, A0A553ZML4), folE (FNZ23_07820, A0A553ZNE4)
  GTP + H2O = 7,8-dihydroneopterin 3'-triphosphate + formate + H(+) [RHEA:17473]

Pathway: 7,8-dihydroneopterin triphosphate biosynthesis (cofactor biosynthesis) in Streptomyces benahoarensis.
